CTP biosynthesis via de novo pathway in Hyphomicrobium denitrificans ATCC 51888

Class: Pyrimidine metabolism. Proteins placed by automatic annotation (unreviewed entries).

Sub-pathway: UDP from UMP (UMPK route)
Step 1 of 1: UMP kinase (EC 2.7.4.22). Genes: pyrH (Hden_1916, D8JZB5)
  UMP + ATP = UDP + ADP [RHEA:24400]

Sub-pathway: CTP from UDP
Step 2 of 2: CTP synthase (glutamine hydrolyzing) (EC 6.3.4.2). Genes: pyrG (Hden_1453, D8JXQ6)
  UTP + L-glutamine + ATP + H2O = CTP + L-glutamate + ADP + phosphate + 2 H(+) [RHEA:26426]
  L-glutamine + H2O = L-glutamate + NH4(+) [RHEA:15889]
  UTP + NH4(+) + ATP = CTP + ADP + phosphate + 2 H(+) [RHEA:16597]
